A KEGG organism pathway
Organism: Chitinibacter fontanus (Prokaryotes > Bacteria > Betaproteobacteria > Chitinibacter)
Derived from the reference map by orthology, which does not show that the pathway is active here.
Only part of this genome's gene assignments is listed here.

Reaction sequence 1
Step 1: Pyruvate => (S)-2-Acetolactate. (S)-2-Acetolactate + CO2 <=> 2 Pyruvate (R00226, EC 2.2.1.6). Catalysed by acetolactate synthase I/II/III large subunit: ilvB (HZU75_05145); acetolactate synthase I/III small subunit: ilvN (HZU75_05150).
Step 2: (S)-2-Acetolactate <=> 3-Hydroxy-3-methyl-2-oxobutanoic acid (R05071, EC 1.1.1.86). Catalysed by ketol-acid reductoisomerase: ilvC (HZU75_05155).
Step 3: 3-Hydroxy-3-methyl-2-oxobutanoic acid <=> (R)-2,3-Dihydroxy-3-methylbutanoate. (R)-2,3-Dihydroxy-3-methylbutanoate + NADP+ <=> 3-Hydroxy-3-methyl-2-oxobutanoic acid + NADPH + H+ (R04440, EC 1.1.1.86). Catalysed by ketol-acid reductoisomerase: ilvC.
* Alternative to steps 2-3: (S)-2-Acetolactate => (R)-2,3-Dihydroxy-3-methylbutanoate. (R)-2,3-Dihydroxy-3-methylbutanoate + NADP+ <=> (S)-2-Acetolactate + NADPH + H+ (R04439, EC 1.1.1.86). Catalysed by ketol-acid reductoisomerase: ilvC.
Step 4: (R)-2,3-Dihydroxy-3-methylbutanoate => 3-Methyl-2-oxobutanoic acid. (R)-2,3-Dihydroxy-3-methylbutanoate <=> 3-Methyl-2-oxobutanoic acid + H2O (R04441, EC 4.2.1.9). Catalysed by dihydroxy-acid dehydratase: ilvD (HZU75_10305).
Step 5: 3-Methyl-2-oxobutanoic acid => L-Valine. L-Valine + 2-Oxoglutarate <=> 3-Methyl-2-oxobutanoic acid + L-Glutamate (R01214, EC 2.6.1.42). Catalysed by branched-chain amino acid aminotransferase: HZU75_03205.
Step 6: New starting compound: 2-Oxobutanoate => (S)-2-Aceto-2-hydroxybutanoate. Pyruvate + 2-Oxobutanoate <=> (S)-2-Aceto-2-hydroxybutanoate + CO2 (R08648, EC 2.2.1.6). Catalysed by acetolactate synthase I/II/III large subunit: ilvB; acetolactate synthase I/III small subunit: ilvN.
Step 7: (S)-2-Aceto-2-hydroxybutanoate <=> (R)-3-Hydroxy-3-methyl-2-oxopentanoate (R05069, EC 1.1.1.86). Catalysed by ketol-acid reductoisomerase: ilvC.
Step 8: (R)-3-Hydroxy-3-methyl-2-oxopentanoate <=> (R)-2,3-Dihydroxy-3-methylpentanoate. (R)-2,3-Dihydroxy-3-methylpentanoate + NADP+ <=> (R)-3-Hydroxy-3-methyl-2-oxopentanoate + NADPH + H+ (R05068, EC 1.1.1.86). Catalysed by ketol-acid reductoisomerase: ilvC.
Step 9: (R)-2,3-Dihydroxy-3-methylpentanoate => (S)-3-Methyl-2-oxopentanoic acid. (R)-2,3-Dihydroxy-3-methylpentanoate <=> (S)-3-Methyl-2-oxopentanoic acid + H2O (R05070, EC 4.2.1.9). Catalysed by dihydroxy-acid dehydratase: ilvD.
Step 10: (S)-3-Methyl-2-oxopentanoic acid => L-Isoleucine. L-Isoleucine + 2-Oxoglutarate <=> (S)-3-Methyl-2-oxopentanoic acid + L-Glutamate (R02199, EC 2.6.1.42). Catalysed by branched-chain amino acid aminotransferase: HZU75_03205.

Reaction sequence 2
Step 1: 3-Methyl-2-oxobutanoic acid + Acetyl-CoA => alpha-Isopropylmalate. alpha-Isopropylmalate + CoA <=> Acetyl-CoA + 3-Methyl-2-oxobutanoic acid + H2O (R01213, EC 2.3.3.13). Catalysed by 2-isopropylmalate synthase: HZU75_05180.
Step 2: alpha-Isopropylmalate <=> (2R,3S)-3-Isopropylmalate. alpha-Isopropylmalate <=> 2-Isopropylmaleate + H2O (R03968, EC 4.2.1.33). Catalysed by 3-isopropylmalate/(R)-2-methylmalate dehydratase large subunit: leuC (HZU75_15460); 3-isopropylmalate/(R)-2-methylmalate dehydratase small subunit: leuD (HZU75_15470). Then: (2R,3S)-3-Isopropylmalate <=> 2-Isopropylmaleate + H2O (R04001, EC 4.2.1.33). Catalysed by 3-isopropylmalate/(R)-2-methylmalate dehydratase large subunit: leuC; 3-isopropylmalate/(R)-2-methylmalate dehydratase small subunit: leuD.
Step 3: (2R,3S)-3-Isopropylmalate => 4-Methyl-2-oxopentanoate. (2R,3S)-3-Isopropylmalate + NAD+ <=> (2S)-2-Isopropyl-3-oxosuccinate + NADH + H+ (R04426, EC 1.1.1.85). Catalysed by 3-isopropylmalate dehydrogenase: leuB (HZU75_15480). Then: 4-Methyl-2-oxopentanoate + CO2 <=> (2S)-2-Isopropyl-3-oxosuccinate (R01652). Non-enzymatic.

Reaction sequence 3 (genes listed for only part of it)
Step 1: Pyruvate => (R)-2-Methylmalate. Reaction R07399.
Step 2: (R)-2-Methylmalate => 2-Methylmaleate. (R)-2-Methylmalate <=> 2-Methylmaleate + H2O (R03896, EC 4.2.1.35). Catalysed by 3-isopropylmalate/(R)-2-methylmalate dehydratase large subunit: leuC; 3-isopropylmalate/(R)-2-methylmalate dehydratase small subunit: leuD.
Step 3: 2-Methylmaleate => D-erythro-3-Methylmalate. 2-Methylmaleate + H2O <=> D-erythro-3-Methylmalate (R03898, EC 4.2.1.35). Catalysed by 3-isopropylmalate/(R)-2-methylmalate dehydratase large subunit: leuC; 3-isopropylmalate/(R)-2-methylmalate dehydratase small subunit: leuD.
Step 4: D-erythro-3-Methylmalate => 2-Oxobutanoate. 2-Oxobutanoate + CO2 + NADH + H+ <=> D-erythro-3-Methylmalate + NAD+ (R00994, EC 1.1.1.85). Catalysed by 3-isopropylmalate dehydrogenase: leuB.

Further reactions
* L-Threonine => 2-Oxobutanoate. L-Threonine <=> 2-Oxobutanoate + Ammonia (R00996, EC 4.3.1.19). Catalysed by threonine dehydratase: ilvA (HZU75_05245).
* 3-Methyl-2-oxobutanoic acid <=> L-Valine. L-Valine + Pyruvate <=> 3-Methyl-2-oxobutanoic acid + L-Alanine (R01215, EC 2.6.1.66). Catalysed by alanine-synthesizing transaminase: HZU75_13040.
* L-Leucine <=> 4-Methyl-2-oxopentanoate. L-Leucine + 2-Oxoglutarate <=> 4-Methyl-2-oxopentanoate + L-Glutamate (R01090, EC 2.6.1.42). Catalysed by branched-chain amino acid aminotransferase: HZU75_03205.

The pathway described above: Valine, leucine and isoleucine biosynthesis - Chitinibacter fontanus
KEGG pathway cfon00290
Class: Metabolism > Amino acid metabolism

Modules complete in this genome
* Valine/isoleucine biosynthesis, pyruvate => valine / 2-oxobutanoate => isoleucine (M00019)
* Isoleucine biosynthesis, threonine => 2-oxobutanoate => isoleucine (M00570)
* Leucine biosynthesis, 2-oxoisovalerate => 2-oxoisocaproate (M00432)
